One subsystem of AGORA2 Paludibacter propionicigenes WB4, a genome-scale metabolic model of Paludibacter propionicigenes WB4, version 2.01: 10 reactions and 5 genes.
Reactions are grouped by the subsystem they have in other AGORA2 strains.

1. ATP synthase (four protons for one ATP), periplasmatic
   ADP [cytoplasm] + 4 H+ [periplasm] + phosphate [cytoplasm] -> ATP [cytoplasm] + H2O [cytoplasm] + 3 H+ [cytoplasm]

2. cytochrome-c oxidase (2 protons), EC 1.9.3.1
   2 Ferrocytochrome C + 2 H+ + 0.5 O2 -> 2 Ferricytochrome c + H2O  (cytoplasm)
   Genes: PALPR_RS14605 or PALPR_RS14590 or PALPR_RS14595
   MetaNetX MNXR68605

3. cytochrome-c oxidase (H+/e- = 2), periplasmatic
   2 Ferrocytochrome C [cytoplasm] + 6 H+ [cytoplasm] + 0.5 O2 [cytoplasm] -> 2 Ferricytochrome c [cytoplasm] + H2O [cytoplasm] + 4 H+ [periplasm]

4. cytochrome oxidase bd (ubiquinol-8: 2 protons), periplasmatic
   2 H+ [cytoplasm] + 0.5 O2 [cytoplasm] + Ubiquinol-8 [cytoplasm] -> H2O [cytoplasm] + 2 H+ [periplasm] + Ubiquinone-8 [cytoplasm]

5. hydrogenase (ubiquinone-8: 2 protons), periplasmatic
   Hydrogen [cytoplasm] + 2 H+ [cytoplasm] + Ubiquinone-8 [cytoplasm] -> 2 H+ [periplasm] + Ubiquinol-8 [cytoplasm]

6. NADH dehydrogenase (ubiquinone-8 ), EC 1.6.5.3
   H+ + NADH + Ubiquinone-8 -> NAD+ + Ubiquinol-8  (cytoplasm)
   Genes: PALPR_RS03345 or PALPR_RS07945
   MetaNetX MNXR83430

7. NADH dehydrogenase (ubiquinone-8 & 3.5 protons), periplasmatic
   4.5 H+ [cytoplasm] + NADH [cytoplasm] + Ubiquinone-8 [cytoplasm] -> 3.5 H+ [periplasm] + NAD+ [cytoplasm] + Ubiquinol-8 [cytoplasm]

8. NADH dehydrogenase (demethylmenaquinone-8 & 0 protons), EC 1.6.5.3
   2-Demethylmenaquinone 8 + H+ + NADH -> 2-Demethylmenaquinol 8 + NAD+  (cytoplasm)
   Genes: PALPR_RS07945 or PALPR_RS03345
   MetaNetX MNXR26765

9. cytochrome oxidase bd (menaquinol-8: 2 protons), periplasmatic
   2 H+ [cytoplasm] + Menaquinol 8 [cytoplasm] + 0.5 O2 [cytoplasm] -> H2O [cytoplasm] + 2 H+ [periplasm] + Menaquinone 8 [cytoplasm]

10. NADH dehydrogenase (menaquinone-8 & 0 protons), EC 1.6.5.3
   H+ + Menaquinone 8 + NADH -> Menaquinol 8 + NAD+  (cytoplasm)
   Genes: PALPR_RS07945 or PALPR_RS03345
   MetaNetX MNXR83428

Genes: PALPR_RS14605, PALPR_RS14590, PALPR_RS14595, PALPR_RS07945, PALPR_RS03345

Subsystem: Respiration